MapMan bin: Multi-process regulation > SnRK1-kinase regulatory system > SnRK1 protein kinase complex > catalytic subunit alpha
Species: Chenopodium quinoa
Database: MapMan bin assignment (MapMan store resource 546)
Identifier: 27.3.1.1
Parent bin: Multi-process regulation > SnRK1-kinase regulatory system > SnRK1 protein kinase complex

Genes assigned to this bin (3):
- aur62000535-ra
- aur62032355-ra
- aur62041850-ra
